Pathway: Valine, leucine and isoleucine biosynthesis - Paracoccus versutus
KEGG pathway pver00290
Organism: Paracoccus versutus (Prokaryotes > Bacteria > Alphaproteobacteria > Paracoccus)
The steps and any description are KEGG's general ones. This genome's genes are matched to them by orthology.
Class: Metabolism > Amino acid metabolism

Valine/isoleucine biosynthesis, pyruvate => valine / 2-oxobutanoate => isoleucine (module M00019, complete in this genome)
Step 1: Pyruvate => (S)-2-Acetolactate. (S)-2-Acetolactate + CO2 <=> 2 Pyruvate (R00226, EC 2.2.1.6). Catalysed by acetolactate synthase I/II/III large subunit: E3U25_00710, E3U25_11135, E3U25_22645, E3U25_23210; acetolactate synthase I/III small subunit: ilvN (E3U25_23205).
Step 2: (S)-2-Acetolactate <=> 3-Hydroxy-3-methyl-2-oxobutanoic acid (R05071, EC 1.1.1.86). Catalysed by ketol-acid reductoisomerase: ilvC (E3U25_13535).
Step 3: 3-Hydroxy-3-methyl-2-oxobutanoic acid <=> (R)-2,3-Dihydroxy-3-methylbutanoate. (R)-2,3-Dihydroxy-3-methylbutanoate + NADP+ <=> 3-Hydroxy-3-methyl-2-oxobutanoic acid + NADPH + H+ (R04440, EC 1.1.1.86). Catalysed by ketol-acid reductoisomerase: ilvC.
  Alternative to steps 2-3: (S)-2-Acetolactate => (R)-2,3-Dihydroxy-3-methylbutanoate. (R)-2,3-Dihydroxy-3-methylbutanoate + NADP+ <=> (S)-2-Acetolactate + NADPH + H+ (R04439, EC 1.1.1.86). Catalysed by ketol-acid reductoisomerase: ilvC.
Step 4: (R)-2,3-Dihydroxy-3-methylbutanoate => 3-Methyl-2-oxobutanoic acid. (R)-2,3-Dihydroxy-3-methylbutanoate <=> 3-Methyl-2-oxobutanoic acid + H2O (R04441, EC 4.2.1.9). Catalysed by dihydroxy-acid dehydratase: ilvD (E3U25_09905), ilvD (E3U25_23820).
Step 5: 3-Methyl-2-oxobutanoic acid => L-Valine. L-Valine + 2-Oxoglutarate <=> 3-Methyl-2-oxobutanoic acid + L-Glutamate (R01214, EC 2.6.1.42). Catalysed by branched-chain amino acid aminotransferase: E3U25_14360, E3U25_21080.
Step 6: New starting compound: 2-Oxobutanoate => (S)-2-Aceto-2-hydroxybutanoate. Pyruvate + 2-Oxobutanoate <=> (S)-2-Aceto-2-hydroxybutanoate + CO2 (R08648, EC 2.2.1.6). Catalysed by acetolactate synthase I/II/III large subunit: E3U25_00710, E3U25_11135, E3U25_22645, E3U25_23210; acetolactate synthase I/III small subunit: ilvN.
Step 7: (S)-2-Aceto-2-hydroxybutanoate <=> (R)-3-Hydroxy-3-methyl-2-oxopentanoate (R05069, EC 1.1.1.86). Catalysed by ketol-acid reductoisomerase: ilvC.
Step 8: (R)-3-Hydroxy-3-methyl-2-oxopentanoate <=> (R)-2,3-Dihydroxy-3-methylpentanoate. (R)-2,3-Dihydroxy-3-methylpentanoate + NADP+ <=> (R)-3-Hydroxy-3-methyl-2-oxopentanoate + NADPH + H+ (R05068, EC 1.1.1.86). Catalysed by ketol-acid reductoisomerase: ilvC.
Step 9: (R)-2,3-Dihydroxy-3-methylpentanoate => (S)-3-Methyl-2-oxopentanoic acid. (R)-2,3-Dihydroxy-3-methylpentanoate <=> (S)-3-Methyl-2-oxopentanoic acid + H2O (R05070, EC 4.2.1.9). Catalysed by dihydroxy-acid dehydratase: ilvD.
Step 10: (S)-3-Methyl-2-oxopentanoic acid => L-Isoleucine. L-Isoleucine + 2-Oxoglutarate <=> (S)-3-Methyl-2-oxopentanoic acid + L-Glutamate (R02199, EC 2.6.1.42). Catalysed by branched-chain amino acid aminotransferase: E3U25_14360, E3U25_21080.

Leucine biosynthesis, 2-oxoisovalerate => 2-oxoisocaproate (module M00432, complete in this genome)
Step 1: 3-Methyl-2-oxobutanoic acid + Acetyl-CoA => alpha-Isopropylmalate. alpha-Isopropylmalate + CoA <=> Acetyl-CoA + 3-Methyl-2-oxobutanoic acid + H2O (R01213, EC 2.3.3.13). Catalysed by 2-isopropylmalate synthase: E3U25_05320, E3U25_06370, leuA (E3U25_12645).
Step 2: alpha-Isopropylmalate <=> (2R,3S)-3-Isopropylmalate. alpha-Isopropylmalate <=> 2-Isopropylmaleate + H2O (R03968, EC 4.2.1.33). Catalysed by 3-isopropylmalate/(R)-2-methylmalate dehydratase large subunit: leuC (E3U25_21505); 3-isopropylmalate/(R)-2-methylmalate dehydratase small subunit: leuD (E3U25_21495). Then: (2R,3S)-3-Isopropylmalate <=> 2-Isopropylmaleate + H2O (R04001, EC 4.2.1.33). Catalysed by 3-isopropylmalate/(R)-2-methylmalate dehydratase large subunit: leuC; 3-isopropylmalate/(R)-2-methylmalate dehydratase small subunit: leuD.
Step 3: (2R,3S)-3-Isopropylmalate => 4-Methyl-2-oxopentanoate. (2R,3S)-3-Isopropylmalate + NAD+ <=> (2S)-2-Isopropyl-3-oxosuccinate + NADH + H+ (R04426, EC 1.1.1.85). Catalysed by 3-isopropylmalate dehydrogenase: leuB (E3U25_18320). Then: 4-Methyl-2-oxopentanoate + CO2 <=> (2S)-2-Isopropyl-3-oxosuccinate (R01652). Non-enzymatic.

Isoleucine biosynthesis, pyruvate => 2-oxobutanoate (module M00535, partly present)
Step 1: Pyruvate => (R)-2-Methylmalate. Reaction R07399. No gene is listed for this step.
Step 2: (R)-2-Methylmalate => 2-Methylmaleate. (R)-2-Methylmalate <=> 2-Methylmaleate + H2O (R03896, EC 4.2.1.35). Catalysed by 3-isopropylmalate/(R)-2-methylmalate dehydratase large subunit: leuC; 3-isopropylmalate/(R)-2-methylmalate dehydratase small subunit: leuD.
Step 3: 2-Methylmaleate => D-erythro-3-Methylmalate. 2-Methylmaleate + H2O <=> D-erythro-3-Methylmalate (R03898, EC 4.2.1.35). Catalysed by 3-isopropylmalate/(R)-2-methylmalate dehydratase large subunit: leuC; 3-isopropylmalate/(R)-2-methylmalate dehydratase small subunit: leuD.
Step 4: D-erythro-3-Methylmalate => 2-Oxobutanoate. 2-Oxobutanoate + CO2 + NADH + H+ <=> D-erythro-3-Methylmalate + NAD+ (R00994, EC 1.1.1.85). Catalysed by 3-isopropylmalate dehydrogenase: leuB.

Further reactions
  L-Threonine => 2-Oxobutanoate. L-Threonine <=> 2-Oxobutanoate + Ammonia (R00996, EC 4.3.1.19). Catalysed by threonine dehydratase: eutB (E3U25_19225), E3U25_21840.
  L-Leucine <=> 4-Methyl-2-oxopentanoate. L-Leucine + 2-Oxoglutarate <=> 4-Methyl-2-oxopentanoate + L-Glutamate (R01090, EC 2.6.1.42). Catalysed by branched-chain amino acid aminotransferase: E3U25_14360, E3U25_21080.

Modules complete in this genome
  Valine/isoleucine biosynthesis, pyruvate => valine / 2-oxobutanoate => isoleucine (M00019)
  Isoleucine biosynthesis, threonine => 2-oxobutanoate => isoleucine (M00570)
  Leucine biosynthesis, 2-oxoisovalerate => 2-oxoisocaproate (M00432)
